Organism: Fragaria vesca
Source: MapMan bin assignment (PLAZA 5.0)

Genes assigned to this bin (3):
- FvH4_3g17360
- FvH4_5g15570
- FvH4_5g24350

MapMan bin: Protein modification > phosphorylation > TKL protein kinase superfamily > LRR-XIII protein kinase families > protein kinase (LRR-XIIIa)
Identifier: 18.4.1.13.1
Parent bin: Protein modification > phosphorylation > TKL protein kinase superfamily > LRR-XIII protein kinase families
